# Base excision repair - Methylocystis sp. MJC1
KEGG pathway memc03410
Organism: Methylocystis sp. MJC1 (Prokaryotes > Bacteria > Alphaproteobacteria > Methylocystis)
Projected from a reference pathway through KEGG orthologs, so not all of it need apply to this organism.
Only part of this genome's gene assignments is listed here.
Class: Genetic Information Processing > Replication and repair

[Genes]
  xth (OGR47_08350): (GenBank) exodeoxyribonuclease III [K01142; EC 3.1.11.2]
  xth (OGR47_18380): (GenBank) exodeoxyribonuclease III [K01142; EC 3.1.11.2]
  OGR47_03570: DNA-3-methyladenine glycosylase I [K01246; EC 3.2.2.20]
  ligA (OGR47_17155): (GenBank) NAD-dependent DNA ligase LigA [K01972; EC 6.5.1.2]
  polA (OGR47_14845): (GenBank) DNA polymerase I [K02335; EC 2.7.7.7]
  mutY (OGR47_17440): (GenBank) A\/G-specific adenine glycosylase [K03575; EC 3.2.2.31]
  ung (OGR47_08980): (GenBank) uracil-DNA glycosylase [K03648; EC 3.2.2.27]
  recJ (OGR47_09350): single-stranded-DNA-specific exonuclease [K07462; EC 3.1.-.-]
  mutM (OGR47_02225): (GenBank) bifunctional DNA-formamidopyrimidine glycosylase\/DNA-(apurinic or apyrimidinic site) lyase [K10563; EC 3.2.2.23, 4.2.99.18]
  nth (OGR47_13125): (GenBank) endonuclease III [K10773; EC 3.2.2.-, 4.2.99.18]
  OGR47_00015: UdgX family uracil-DNA binding protein [K21929; EC 3.2.2.27]
  OGR47_18300: uracil-DNA glycosylase [K21929; EC 3.2.2.27]
